Succinyl-CoA degradation in Monosiga brevicollis

Class: Ketone metabolism. Proteins placed by automatic annotation (unreviewed entries).

Sub-pathway: acetoacetyl-CoA from succinyl-CoA
Step 1 of 1: 3-oxoacid CoA-transferase (EC 2.8.3.5). Genes: MONBRDRAFT_35053 (A9UVE4)
  a 3-oxo acid + succinyl-CoA = a 3-oxoacyl-CoA + succinate [RHEA:24564]
